Organism: Acidithiobacillus ferrooxidans ATCC 23270, genome GCF_000021485.1 (Other_Proteobacteria); 4 of 12 orthologous groups of one pathway present.

- MenH, 2-succinyl-6-hydroxy-2,4-cyclohexadiene-1-carboxylate synthase (COG0596; EC 4.2.99.20): AFE_RS01140 (WP_009563104.1, 254 aa), AFE_RS10220 (WP_009565186.1, 297 aa)
  5-enolpyruvoyl-6-hydroxy-2-succinyl-cyclohex-3-ene-1-carboxylate = (1R,6R)-6-hydroxy-2-succinyl-cyclohexa-2,4-diene-1-carboxylate + pyruvate
- FadM, 1,4-dihydroxy-2-naphthoyl-CoA hydrolase (COG0824; EC 3.1.2.28): AFE_RS00305 (WP_009560861.1, 140 aa)
  1,4-dihydroxy-2-naphthoyl-CoA + H2O = 1,4-dihydroxy-2-naphthoate + CoA + H(+)
- Add, 6-amino-6-deoxyfutalosine deaminase (COG1816; EC 3.5.4.40): AFE_RS03645 (WP_012536345.1, 347 aa)
  6-amino-6-deoxyfutalosine + H2O + H(+) = futalosine + NH4(+)
- MtnN, Futalosine hydrolase (COG0775; EC 3.2.2.26): AFE_RS09785 (WP_012536989.1, 237 aa)
  futalosine + H2O = dehypoxanthine futalosine + hypoxanthine
Not found in this genome: MenF (COG1169), MenD (COG1165), MenC (COG1441), MenE/FadK (COG0318), MenB (COG0447), MenA (COG1575), MqnA (COG1427), MqnD (COG2107)

Pathway or system: Menaquinone biosynthesis.
